# Cationic antimicrobial peptide (CAMP) resistance - Cytophaga hutchinsonii
KEGG pathway chu01503
Organism: Cytophaga hutchinsonii (Prokaryotes > Bacteria > Bacteroidota > Cytophaga)
Derived from the reference map by orthology, which does not show that the pathway is active here.
Class: Human Diseases > Drug resistance: antimicrobial

Cationic antimicrobial peptides (CAMPs) play an important role in host defense against microbial infection and are key components of the innate immune response. These are found among all classes of life ranging from prokaryotes to humans. In addition to the natural peptides, thousands of synthetic variants have been produced. CAMPs weaken the integrity of the bacterial inner and outer membranes and subsequently kill bacterial cells. On the other hand, bacteria have developed a number of mechanisms against CAMPs. These resistance mechanisms include decreased affinity to CAMPs by substitution of anionic cell surface constituents with cationic molecules; biosynthesis and crosslinking of cell envelope components; external trapping mechanisms that bind or neutralize the CAMPs by direct secretion of proteins, or the release of CAMPs binding molecules from the host cell surface; membrane efflux pumps; and production of peptidases.

Interactions and regulation (reference wiring, genes placed by orthology)
  Key: -> activation, -| inhibition, => induced expression, =| repressed expression, --- binding, -+- dissociation, ..> indirect effect, -/- lost interaction, ... state change.
  acrA group (acrA, yegM, membrane fusion protein, CHU_2657 [acrA]) --- acrB
  the complex of acrA group + acrB --- tolC
  lpxA -> KDO2-lipid A

Genes
  CHU_0750: N-acetylmuramoyl-L-alanine amidase [K01448; EC 3.5.1.28]
  amiA (CHU_1164): N-acetylmuramoyl-L-alanine amidase I [K01448; EC 3.5.1.28]
  ppiA (CHU_1613): peptidyl-prolyl cis-trans isomerase, cyclophilin-binding protein [K03767; EC 5.2.1.8]
  acrA (CHU_0942): acriflavine resistance protein E [K03585]
  yegM (CHU_1145): possible membrane protein [K03585]
  CHU_2657: cation or acridine efflux membrane fusion protein [K03585]
  membrane fusion protein (CHU_2808): possible cation efflux system protein [K03585]
  acrB (CHU_1146): acriflavine resistance protein [K18138]
  tolC (CHU_2659): outer membrane efflux protein [K12340]
  lpxA (CHU_1036): acyl-[acyl-carrier-protein]--UDP-N-acetylglucosamine O-acyltransferase (UDP-N-acetylglucosamine acetyltransferase) [K00677; EC 2.3.1.129]

Related pathways
  Amino sugar and nucleotide sugar metabolism; Lipopolysaccharide biosynthesis; Two-component system
